Protein homeostasis > proteolysis > serine-type peptidase activities > S8-class protease (subtilisin) families > protease (SBT2)
Setaria viridis, MapMan bin assignment (PLAZA 5.0)

Identifier: 19.4.2.1.2
Parent bin: Protein homeostasis > proteolysis > serine-type peptidase activities > S8-class protease (subtilisin) families

Genes assigned to this bin (4):
- LOC117864560 (subtilisin-like protease SBT2.4)
- LOC117863246 (subtilisin-like protease SBT2.5)
- LOC117852639 (subtilisin-like protease SBT2.6)
- LOC117858443 (subtilisin-like protease SBT2.3)
